A KEGG organism pathway
Organism: Qipengyuania flava (Prokaryotes > Bacteria > Alphaproteobacteria > Qipengyuania)
Projected from a reference pathway through KEGG orthologs, so not all of it need apply to this organism.

## Reactions
  3-Chloro-2-methyldienelactone => 3-Chloro-2-methylmaleylacetate. 3-Chloro-2-methyldienelactone + H2O <=> 3-Chloro-2-methylmaleylacetate (R09220, EC 3.1.1.45). Catalysed by carboxymethylenebutenolidase: CHH26_02515, CHH26_01105.
  2-Chloro-5-methyl-cis-dienelactone => 2-Chloro-5-methylmaleylacetate. 2-Chloro-5-methyl-cis-dienelactone + H2O <=> 2-Chloro-5-methylmaleylacetate (R09222, EC 3.1.1.45). Catalysed by carboxymethylenebutenolidase: CHH26_02515, CHH26_01105.
  2-Chloro-5-methylmaleylacetate => 5-Methylmaleylacetate. 2-Chloro-5-methylmaleylacetate + NADH + H+ <=> 5-Methylmaleylacetate + NAD+ + Hydrochloric acid (R09223, EC 1.3.1.32). Catalysed by maleylacetate reductase: CHH26_10010.
  5-Methylmaleylacetate => 2-Methyl-3-oxoadipate. 5-Methylmaleylacetate + NADH + H+ <=> 2-Methyl-3-oxoadipate + NAD+ (R09224, EC 1.3.1.32). Catalysed by maleylacetate reductase: CHH26_10010.

This pathway is Toluene degradation - Qipengyuania flava.
KEGG pathway efv00623
Class: Metabolism > Xenobiotics biodegradation and metabolism
